Glycine biosynthesis in Fodinibius roseus

Class: Amino-acid biosynthesis. Proteins placed by automatic annotation (unreviewed entries).

Sub-pathway: glycine from L-serine
Step 1 of 1: glycine hydroxymethyltransferase (EC 2.1.2.1). Genes: glyA (SAMN05443144_11964, A0A1M5H7X6)
  (6R)-5,10-methylene-5,6,7,8-tetrahydrofolate + glycine + H2O = (6S)-5,6,7,8-tetrahydrofolate + L-serine [RHEA:15481]
